Organism: Durio zibethinus
Source: MapMan bin assignment (PLAZA 5.0)

Genes assigned to this bin (2):
- Duzib168G0102
- Duzib170G0373

MapMan bin: Protein biosynthesis > mRNA quality control > Exon Junction complex (EJC) > core components > component Y14
Identifier: 17.3.1.1.3
Parent bin: Protein biosynthesis > mRNA quality control > Exon Junction complex (EJC) > core components
